A KEGG organism pathway
Organism: Aquincola tertiaricarbonis (Prokaryotes > Bacteria > Betaproteobacteria > Aquincola)
Derived from the reference map by orthology, which does not show that the pathway is active here.

## Reactions
L-Selenocysteine => L-Alanine + Hydrogen selenide. L-Selenocysteine + Reduced acceptor <=> Hydrogen selenide + L-Alanine + Acceptor (R03599, EC 4.4.1.16). Catalysed by cysteine desulfurase / selenocysteine lyase: MW290_09295.
Hydrogen selenide => Selenophosphoric acid. ATP + Hydrogen selenide + H2O <=> AMP + Selenophosphoric acid + Orthophosphate (R03595, EC 2.7.9.3). Catalysed by selenide, water dikinase: selD (MW290_24420).
L-Seryl-tRNA(Sec) + Selenophosphoric acid => L-Selenocysteinyl-tRNA(Sec). L-Seryl-tRNA(Sec) + Selenophosphoric acid <=> L-Selenocysteinyl-tRNA(Sec) + Orthophosphate (R08219, EC 2.9.1.1). Catalysed by L-seryl-tRNA(Ser) seleniumtransferase: selA (MW290_24460).
Selenate => Adenylyl selenate. ATP + Selenate <=> Diphosphate + Adenylyl selenate (R04929, EC 2.7.7.4). Catalysed by sulfate adenylyltransferase subunit 1: MW290_19385; sulfate adenylyltransferase subunit 2: cysD (MW290_19390).
L-Selenocystathionine => Selenohomocysteine. L-Selenocystathionine + H2O <=> Selenohomocysteine + Ammonia + Pyruvate (R04941, EC 4.4.1.13). Catalysed by cysteine-S-conjugate beta-lyase: MW290_23665.
Selenohomocysteine => L-Selenomethionine. Selenohomocysteine + 5-Methyltetrahydropteroyltri-L-glutamate <=> L-Selenomethionine + Tetrahydropteroyltri-L-glutamate (R09365, EC 2.1.1.13, 2.1.1.14). Catalysed by 5-methyltetrahydrofolate--homocysteine methyltransferase: metH (MW290_31195), MW290_31210; 5-methyltetrahydropteroyltriglutamate--homocysteine methyltransferase: MW290_00110.
L-Selenomethionine => Selenomethionyl-tRNA(Met). ATP + L-Selenomethionine + tRNA(Met) <=> AMP + Diphosphate + Selenomethionyl-tRNA(Met) (R04773, EC 6.1.1.10). Catalysed by methionyl-tRNA synthetase: metG (MW290_17910).
Selenite => Hydrogen selenide. Hydrogen selenide + 3 NADP+ + 3 H2O <=> Selenite + 3 NADPH + 5 H+ (R03596, EC 1.8.1.9). Catalysed by thioredoxin reductase (NADPH): trxB (MW290_05995), MW290_13955, MW290_19370.
Methylselenic acid => Methaneselenol. 2 NADPH + 2 H+ + Methylselenic acid <=> 2 NADP+ + 2 H2O + Methaneselenol (R09372, EC 1.8.1.9). Catalysed by thioredoxin reductase (NADPH): trxB, MW290_13955, MW290_19370.

This pathway is Selenocompound metabolism - Aquincola tertiaricarbonis.
KEGG pathway ater00450
Class: Metabolism > Metabolism of other amino acids
